Organism: Celerinatantimonas diazotrophica. Proteins placed by automatic annotation (unreviewed entries).

Member. Genes: EV690_0565 (A0A4R1K9Q3)
  C-terminal L-cysteinyl-[HypE protein] + carbamoyl phosphate + ATP + H2O = C-terminal S-carboxamide-L-cysteinyl-[HypE protein] + AMP + phosphate + diphosphate + H(+) [RHEA:55636]

Pathway: [NiFe] hydrogenase maturation (protein modification) in Celerinatantimonas diazotrophica.
